A KEGG organism pathway
Organism: Bacillus pseudomycoides 219298 (Prokaryotes > Bacteria > Bacilli > Bacillus)
Projected from a reference pathway through KEGG orthologs, so not all of it need apply to this organism.

[Reactions]
* L-4-Hydroxyphenylglycine + L-Arginine + L-Serine => Nocardicin G. 5 ATP + 3 L-4-Hydroxyphenylglycine + L-Arginine + L-Serine + H2O <=> 5 AMP + 5 Diphosphate + Nocardicin G + L-4-Hydroxyphenylglycyl-L-arginine (R10880). Catalysed by MbtH protein: mbtH (DJ92_4948).
* L-Aspartate => 4-Phospho-L-aspartate. ATP + L-Aspartate <=> ADP + 4-Phospho-L-aspartate (R00480, EC 2.7.2.4). Catalysed by aspartate kinase: DJ92_4354, DJ92_841.
* Sulfate => Adenylyl sulfate. ATP + Sulfate <=> Diphosphate + Adenylyl sulfate (R00529, EC 2.7.7.4). Catalysed by sulfate adenylyltransferase: sat (DJ92_4072).
* Pyruvate + L-Aspartate 4-semialdehyde => (2S,4S)-4-Hydroxy-2,3,4,5-tetrahydrodipicolinate. L-Aspartate 4-semialdehyde + Pyruvate <=> (2S,4S)-4-Hydroxy-2,3,4,5-tetrahydrodipicolinate + H2O (R10147, EC 4.3.3.7). Catalysed by 4-hydroxy-tetrahydrodipicolinate synthase: dapA (DJ92_5298), dapA (DJ92_840).
* (2S,4S)-4-Hydroxy-2,3,4,5-tetrahydrodipicolinate => 2,3,4,5-Tetrahydrodipicolinate. 2,3,4,5-Tetrahydrodipicolinate + NAD+ + H2O <=> (2S,4S)-4-Hydroxy-2,3,4,5-tetrahydrodipicolinate + NADH + H+ (R04198, EC 1.17.1.8). Catalysed by 4-hydroxy-tetrahydrodipicolinate reductase: dapB (DJ92_4183).
* (2S,4S)-4-Hydroxy-2,3,4,5-tetrahydrodipicolinate => 2,3,4,5-Tetrahydrodipicolinate. 2,3,4,5-Tetrahydrodipicolinate + NADP+ + H2O <=> (2S,4S)-4-Hydroxy-2,3,4,5-tetrahydrodipicolinate + NADPH + H+ (R04199, EC 1.17.1.8). Catalysed by 4-hydroxy-tetrahydrodipicolinate reductase: dapB.

[Other genes on the map]
* asd (DJ92_842): aspartate-semialdehyde dehydrogenase [K00133; EC 1.2.1.11]

The pathway described above: Monobactam biosynthesis - Bacillus pseudomycoides 219298
KEGG pathway bmyc00261
Class: Metabolism > Biosynthesis of other secondary metabolites
